L-arabinan degradation in Actinophytocola xinjiangensis

Class: Glycan metabolism. Proteins placed by automatic annotation (unreviewed entries).

Other members. Genes: BLA60_35765 (A0A7Z0WER2)
